One subsystem of AGORA2 Acinetobacter junii CIP 64 5, a genome-scale metabolic model of Acinetobacter junii CIP 64 5, version 2.01: 8 reactions and 13 genes.

reaction | equation | compartment | EC | gene rule | PMID
ATP:erythritol 4-phosphotransferase | ATP + Erythritol <=> ADP + D-Erythritol 4-phosphate | cytosol | - | WP_004963379.1 or F948_RS10070 | -
D-Fructose 1-Phosphate D-Glyceraldehyde-3-Phosphate-Lyase | D-Fructose 1-phosphate <=> Dihydroxyacetone phosphate + D-Glyceraldehyde | cytosol | 4.1.2.13 | F948_RS07600 | -
Fructose-2, 6-Bisphosphate 2-Phosphatase | beta-D-fructofuranose 2,6-bisphosphate(4-) + H2O => D-Fructose 6-phosphate + phosphate | cytosol | 3.1.3.46 | F948_RS11540 | -
ADP:D-fructose-6-phosphate 1-phosphotransferase | ADP + D-Fructose 6-phosphate <=> AMP + D-Fructose 1,6-bisphosphate + H+ | cytosol | - | F948_RS07275 | -
Mannose-6-Phosphate Isomerase | D-Mannose 6-phosphate <=> D-Fructose 6-phosphate | cytosol | 5.3.1.8 | F948_RS02225 | -
Phosphomannomutase | D-Mannose 1-phosphate <=> D-Mannose 6-phosphate | cytosol | 5.4.2.8 | F948_RS15350 or WP_026057367.1 | -
salicylaldehyde:NAD+ oxidoreductase | H2O + NAD+ + Salicylaldehyde <=> 2 H+ + NADH + Salicylic acid, o-Hydroxybenzoic acid | cytosol | - | (asd [WP_004916583.1] or F948_RS01295) or WP_004963787.1 | -
xylose isomerase | D-glucose <=> D-Fructose | cytosol | 5.3.1.5 | F948_RS15340 or WP_004966976.1 | -

Genes: F948_RS07275, WP_004963379.1, F948_RS10070, F948_RS07600, F948_RS11540, F948_RS02225, F948_RS15350, WP_026057367.1, asd, F948_RS01295, WP_004963787.1, F948_RS15340, WP_004966976.1

Subsystem: Fructose and mannose metabolism